1,6-anhydro-N-acetylmuramate degradation in Caballeronia concitans

Class: Amino-sugar metabolism. Proteins placed by automatic annotation (unreviewed entries).

Member: anhydro-N-acetylmuramic acid kinase (EC 2.7.1.170). Genes: anmK (AWB72_00572, A0A658QRI1)
  1,6-anhydro-N-acetyl-beta-muramate + ATP + H2O = N-acetyl-D-muramate 6-phosphate + ADP + H(+) [RHEA:24952]
